Phosphatidylethanolamine biosynthesis in Zavarzinia compransoris

Class: Phospholipid metabolism. Proteins placed by automatic annotation (unreviewed entries).

Sub-pathway: phosphatidylethanolamine from CDP-diacylglycerol
Step 2 of 2: phosphatidylserine decarboxylase (EC 4.1.1.65). Genes: psd (DKG75_14700, A0A317E2V5)
  a 1,2-diacyl-sn-glycero-3-phospho-L-serine + H(+) = a 1,2-diacyl-sn-glycero-3-phosphoethanolamine + CO2 [RHEA:20828]
